Protein modification > phosphorylation > protein kinase (TTK)
Lonicera japonica, MapMan bin assignment (PLAZA 5.0)

Identifier: 18.4.16
Parent bin: Protein modification > phosphorylation

Genes assigned to this bin (2):
- Lj4A595G17
- Lj4A601G4
